Protein processing in endoplasmic reticulum - Macaca fascicularis (crab-eating macaque)
KEGG pathway mcf04141
Organism: Macaca fascicularis (crab-eating macaque) (Eukaryotes > Animals > Mammals > Primates)
Genes are placed on KEGG's reference pathway by orthology. The organism may not use every step.
Class: Genetic Information Processing > Folding, sorting and degradation

The endoplasmic reticulum (ER) is a subcellular organelle where proteins are folded with the help of lumenal chaperones. Newly synthesized peptides enter the ER via the sec61 pore and are glycosylated. Correctly folded proteins are packaged into transport vesicles that shuttle them to the Golgi complex. Misfolded proteins are retained within the ER lumen in complex with molecular chaperones. Proteins that are terminally misfolded bind to BiP and are directed toward degradation through the proteasome in a process called ER-associated degradation (ERAD). Accumulation of misfolded proteins in the ER causes ER stress and activates a signaling pathway called the unfolded protein response (UPR). In certain severe situations, however, the protective mechanisms activated by the UPR are not sufficient to restore normal ER function and cells die by apoptosis.

[Interactions and regulation (reference wiring, genes placed by orthology)]
* SEC13/SEC31B/SEC31A binds SEC23B group (SEC23B, SEC23A, SEC24C, SEC24B, SEC24A, SEC24D) and SAR1B/SAR1A.
* PREB activates SAR1B/SAR1A.
* ERO1A/ERO1B activates P4HB group (P4HB, PDIA4, PDIA6, ERP29, TXNDC5, 135964444 [ERP29]).
* BCAP31 binds the complex of SSR1 group (SSR1, SSR2, SSR3, SSR4) + SEC61A1 group (SEC61A1, SEC61A2, SEC61B, SEC61G).
* SVIP inhibits UBXN1 group (UBXN1, UBXN4, UBXN2A, UBXN6, UBXN8, NSFL1C) and NPLOC4.
* SVIP binds VCP.
* UBXN1 group binds VCP.
* NPLOC4 binds VCP and UFD1.
* EIF2AK3 phosphorylates EIF2S1.
* EIF2AK3 activates NFE2L2.
* EIF2S1 activates ATF4.
* ATF4 activates DDIT3 and PPP1R15A.
* PPP1R15A inhibits EIF2S1 by dephosphorylation.
* DDIT3 inhibits BCL2.
* NFE2L2 activates DDIT3.
* WFS1 inhibits ATF6/ATF6B.
* ATF6/ATF6B activates DDIT3.
* ERN1 activates TRAF2 and XBP1.
* TRAF2 activates MAP3K5.
* MAP3K5 activates MAP2K7.
* MAP2K7 activates MAPK9/MAPK10/MAPK8.
* XBP1 activates DDIT3.
* BCL2 inhibits BAX/BAK1.
* BAX/BAK1 activates CAPN1/102122692 [CAPN2].
* CAPN1/102122692 [CAPN2] activates 102115795 [CASP12].

[Genes]
* DNAJA2 (101864826): DnaJ homolog subfamily A member 2 [K09503]
* EDEM2 (101864833): ER degradation-enhancing alpha-mannosidase-like protein 2 isoform X2 [K10085]
* VCP (101864872): transitional endoplasmic reticulum ATPase isoform X1 [K13525]
* STT3B (101864904): dolichyl-diphosphooligosaccharide--protein glycosyltransferase subunit STT3B isoform X1 [K07151; EC 2.4.99.18]
* NSFL1C (101864982): NSFL1 cofactor P47 [K14012]
* AMFR (101865016): E3 ubiquitin-protein ligase AMFR [K10636; EC 2.3.2.36]
* MBTPS1 (101865233): membrane-bound transcription factor site-1 protease isoform X1 [K08653; EC 3.4.21.112]
* UBQLN3 (101865246): ubiquilin-3 [K04523]
* UBXN6 (101865386): UBX domain-containing protein 6 isoform X2 [K14011]
* GANAB (101865428): neutral alpha-glucosidase AB isoform X1 [K05546; EC 3.2.1.207]
* PDIA6 (101865434): protein disulfide-isomerase A6 isoform X1 [K09584; EC 5.3.4.1]
* DNAJB1 (101865515): DnaJ homolog subfamily B member 1 isoform X1 [K09507]
* DNAJC5G (101866056): DnaJ homolog subfamily C member 5G [K09525]
* RAD23B (101866175): UV excision repair protein RAD23 homolog B isoform X1 [K10839]
* UBQLN1 (101866310): ubiquilin-1 isoform X1 [K04523]
* DNAJC10 (101866505): DnaJ homolog subfamily C member 10 isoform X1 [K09530; EC 1.8.4.-]
* OS9 (101866509): protein OS-9 isoform X1 [K10088]
* DNAJC5B (101866658): DnaJ homolog subfamily C member 5B [K09525]
* HSP90AA1 (101866865): heat shock protein HSP 90-alpha [K04079]
* CUL1 (101867010): cullin-1 isoform X1 [K03347]
* PLAA (101867031): phospholipase A-2-activating protein isoform X1 [K14018]
* MAN1B1 (101867098): endoplasmic reticulum mannosyl-oligosaccharide 1,2-alpha-mannosidase isoform X1 [K23741; EC 3.2.1.209]
* UBE2D3 (101867266): ubiquitin-conjugating enzyme E2 D3 isoform X1 [K06689; EC 2.3.2.23]
* UBE2G1 (101867309): ubiquitin-conjugating enzyme E2 G1 isoform X1 [K10575; EC 2.3.2.23]
* CAPN1 (101867512): calpain-1 catalytic subunit [K01367; EC 3.4.22.52]
* CANX (101925077): calnexin isoform X1 [K08054]
* TRAF2 (101925175): TNF receptor-associated factor 2 isoform X4 [K03173; EC 2.3.2.27]
* HSPA1A (101925240): heat shock 70 kDa protein 1A [K03283]
* DNAJB2 (101925254): DnaJ homolog subfamily B member 2 isoform X1 [K09508]
* ERP29 (101925285): endoplasmic reticulum resident protein 29 isoform X1 [K09586]
* EIF2S1 (101925386): eukaryotic translation initiation factor 2 subunit 1 [K03237]
* BAG2 (101925590): BAG family molecular chaperone regulator 2 [K09556]
* MAP3K5 (101925657): mitogen-activated protein kinase kinase kinase 5 isoform X1 [K04426; EC 2.7.11.25]
* DNAJA1 (101925800): DnaJ homolog subfamily A member 1 [K09502]
* RPN1 (101925832): dolichyl-diphosphooligosaccharide--protein glycosyltransferase subunit 1 isoform X1 [K12666]
* NGLY1 (101925902): peptide-N(4)-(N-acetyl-beta-glucosaminyl)asparagine amidase isoform X2 [K01456; EC 3.5.1.52]
* SSR1 (101926002): translocon-associated protein subunit alpha isoform X2 [K13249]
* HSPA1L (101926012): heat shock 70 kDa protein 1-like isoform X2 [K03283]
* SEL1L (101926060): protein sel-1 homolog 1 [K14026]
* HSP90AB1 (101926380): heat shock protein HSP 90-beta [K04079]
* HSP90B1 (101926487): endoplasmin [K09487]
* WFS1 (101926576): wolframin isoform X1 [K14020]
* DERL1 (101926663): derlin-1 [K11519]
* SEC24C (102114804): protein transport protein Sec24C isoform X1 [K14007]
* SEC61B (102114907): protein transport protein Sec61 subunit beta [K09481]
* SEC24B (102115138): protein transport protein Sec24B isoform X1 [K14007]
* HERPUD1 (102115353): homocysteine-responsive endoplasmic reticulum-resident ubiquitin-like domain member 1 protein isoform X1 [K14027]
* SYVN1 (102115645): E3 ubiquitin-protein ligase synoviolin isoform X1 [K10601; EC 2.3.2.27]
* 102115795: caspase-12 isoform X1 [K04741; EC 3.4.22.-]
* MAN1A2 (102116178): mannosyl-oligosaccharide 1,2-alpha-mannosidase IB isoform X1 [K01230; EC 3.2.1.113]
* ERN1 (102116193): serine/threonine-protein kinase/endoribonuclease IRE1 isoform X3 [K08852; EC 2.7.11.1, 3.1.26.-]
* SELENOS (102116299): selenoprotein S [K14025]
* UBQLN2 (102116631): ubiquilin-2 [K04523]
* SEC61A1 (102116756): protein transport protein Sec61 subunit alpha [K10956]
* EIF2AK3 (102117377): eukaryotic translation initiation factor 2-alpha kinase 3 isoform X1 [K08860; EC 2.7.11.1]
* PDIA4 (102117460): protein disulfide-isomerase A4 isoform X1 [K09582; EC 5.3.4.1]
* ATXN3 (102117736): ataxin-3 isoform X1 [K11863; EC 3.4.22.-]
* SAR1B (102117878): small COPII coat GTPase SAR1B [K07953; EC 3.6.5.-]
* ATF4 (102117938): cyclic AMP-dependent transcription factor ATF-4 [K04374]
* DERL2 (102118150): derlin-2 isoform X1 [K13989]
* SEC24A (102118492): protein transport protein Sec24A isoform X1 [K14007]
* MAPK9 (102118497): mitogen-activated protein kinase 9 isoform X1 [K04440; EC 2.7.11.24]
* SEC62 (102118665): translocation protein SEC62 [K12275]
* SEL1L2 (102119194): protein sel-1 homolog 2 isoform X4 [K14026]
* SEC61A2 (102119298): protein transport protein Sec61 subunit alpha isoform X1 [K10956]
* UBE2G2 (102119440): ubiquitin-conjugating enzyme E2 G2 isoform X1 [K04555; EC 2.3.2.23]
* TMEM258 (102119627): dolichyl-diphosphooligosaccharide--protein glycosyltransferase subunit TMEM258 [K26502]
* SEC23B (102120335): protein transport protein Sec23B [K14006]
* RNF5 (102120498): E3 ubiquitin-protein ligase RNF5 [K10666; EC 2.3.2.27]
* UFD1 (102121086): ubiquitin recognition factor in ER-associated degradation protein 1 isoform X1 [K14016]
* MAPK10 (102121272): mitogen-activated protein kinase 10 isoform X1 [K04440; EC 2.7.11.24]
* CALR (102121336): calreticulin [K08057]
* BCAP31 (102121369): B-cell receptor-associated protein 31 isoform X1 [K14009]
* SSR3 (102121575): translocon-associated protein subunit gamma [K13251]
* SEC31B (102121716): protein transport protein Sec31B isoform X9 [K14005]
* RAD23A (102121725): UV excision repair protein RAD23 homolog A isoform X1 [K10839]
* UBE2J1 (102121752): ubiquitin-conjugating enzyme E2 J1 isoform X1 [K10578; EC 2.3.2.23]
* XBP1 (102122252): LOW QUALITY PROTEIN: X-box-binding protein 1 [K09027]
* UGGT1 (102122421): UDP-glucose:glycoprotein glucosyltransferase 1 isoform X1 [K11718; EC 2.4.1.-]
* 102122430: ubiquitin-conjugating enzyme E2 D2-like [K06689; EC 2.3.2.23]
* 102122692: calpain-2 catalytic subunit [K03853; EC 3.4.22.53]
* LMAN1 (102122731): protein ERGIC-53 [K10080]
* FBXO6 (102122963): F-box only protein 6 [K10100]
* ERO1A (102123310): ERO1-like protein alpha [K10950; EC 1.8.4.-]
* MAGT1 (102123533): dolichyl-diphosphooligosaccharide--protein glycosyltransferase subunit MAGT1 isoform X1 [K19478]
* ERLEC1 (102123550): endoplasmic reticulum lectin 1 isoform X1 [K14008]
* DDOST (102123718): dolichyl-diphosphooligosaccharide--protein glycosyltransferase 48 kDa subunit [K12670]
* SSR4 (102124044): translocon-associated protein subunit delta isoform X1 [K04571]
* FBXO2 (102124388): F-box only protein 2 [K10099]
* MAPK8 (102126339): mitogen-activated protein kinase 8 isoform X2 [K04440; EC 2.7.11.24]
* EDEM1 (102126347): ER degradation-enhancing alpha-mannosidase-like protein 1 isoform X1 [K10084]
* HSPBP1 (102126502): hsp70-binding protein 1 isoform X1 [K09562]
* MAP2K7 (102126975): dual specificity mitogen-activated protein kinase kinase 7 isoform X2 [K04431; EC 2.7.12.2]
* HYOU1 (102127422): hypoxia up-regulated protein 1 isoform X1 [K09486]
* DAD1 (102127546): dolichyl-diphosphooligosaccharide--protein glycosyltransferase subunit DAD1 isoform X1 [K12668]
* SSR2 (102127939): translocon-associated protein subunit beta isoform X1 [K13250]
* STUB1 (102128000): E3 ubiquitin-protein ligase CHIP isoform X2 [K09561; EC 2.3.2.27]
* SEC31A (102128035): protein transport protein Sec31A isoform X1 [K14005]
* CRYAB (102128339): alpha-crystallin B chain isoform X1 [K09542]
* PPP1R15A (102128912): protein phosphatase 1 regulatory subunit 15A isoform X1 [K14019]
* TRAM1L1 (102129086): translocating chain-associated membrane protein 1-like 1 [K14010]
* KRTCAP2 (102129116): dolichyl-diphosphooligosaccharide--protein glycosyltransferase subunit KCP2 isoform X1 [K28202]
* ATF6B (102129446): cyclic AMP-dependent transcription factor ATF-6 beta isoform X1 [K09049]
* SEC23A (102129494): protein transport protein Sec23A isoform X1 [K14006]
* DNAJB11 (102129527): DnaJ homolog subfamily B member 11 [K09517]
* EDEM3 (102129992): ER degradation-enhancing alpha-mannosidase-like protein 3 isoform X2 [K10086]
* BAG1 (102130004): BAG family molecular chaperone regulator 1 isoform X3 [K09555]
* PREB (102130115): guanine nucleotide-exchange factor SEC12 isoform X1 [K14003]
* HSPA8 (102131294): heat shock cognate 71 kDa protein [K03283]
* LMAN1L (102131422): protein ERGIC-53-like isoform X4 [K10081]
* 102131576: transmembrane protein 258 [K26502]
* DDIT3 (102131632): DNA damage-inducible transcript 3 protein isoform X2 [K04452]
* MOGS (102131903): mannosyl-oligosaccharide glucosidase isoform X1 [K01228; EC 3.2.1.106]
* LMAN2 (102132188): vesicular integral-membrane protein VIP36 isoform X1 [K10082]
* BAX (102132255): apoptosis regulator BAX isoform X7 [K02159]
* RBX1 (102132483): E3 ubiquitin-protein ligase RBX1 isoform X1 [K03868; EC 2.3.2.32]
* MAN1C1 (102133475): mannosyl-oligosaccharide 1,2-alpha-mannosidase IC isoform X1 [K01230; EC 3.2.1.113]
* UBE2D4 (102133514): ubiquitin-conjugating enzyme E2 D4 isoform X1 [K06689; EC 2.3.2.23]
* TUSC3 (102133600): dolichyl-diphosphooligosaccharide--protein glycosyltransferase subunit TUSC3 isoform X2 [K19478]
* SEC24D (102134204): protein transport protein Sec24D isoform X1 [K14007]
* SIL1 (102134370): nucleotide exchange factor SIL1 isoform X3 [K14001]
* PRKN (102134446): E3 ubiquitin-protein ligase parkin isoform X3 [K04556; EC 2.3.2.31]
* MAN1A1 (102134558): mannosyl-oligosaccharide 1,2-alpha-mannosidase IA isoform X1 [K01230; EC 3.2.1.113]
* TRAM1 (102134639): translocating chain-associated membrane protein 1 isoform X2 [K14010]
* RRBP1 (102134673): ribosome-binding protein 1 isoform X2 [K14000]
* DNAJC3 (102134770): DnaJ homolog subfamily C member 3 isoform X1 [K09523]
* SAR1A (102134885): small COPII coat GTPase SAR1A [K07953; EC 3.6.5.-]
* DERL3 (102135070): derlin-3 isoform X1 [K13989]
* STT3A (102135340): dolichyl-diphosphooligosaccharide--protein glycosyltransferase subunit STT3A isoform X2 [K07151; EC 2.4.99.18]
* HSPH1 (102135500): heat shock protein 105 kDa isoform X2 [K09485]
* ATF6 (102135853): cyclic AMP-dependent transcription factor ATF-6 alpha isoform X1 [K09054]
* UGGT2 (102136287): UDP-glucose:glycoprotein glucosyltransferase 2 isoform X1 [K11718; EC 2.4.1.-]
* UBXN1 (102136358): UBX domain-containing protein 1 isoform X1 [K24348]
* P4HB (102136557): protein disulfide-isomerase [K09580; EC 5.3.4.1]
* UBXN8 (102136802): UBX domain-containing protein 8 isoform X1 [K24351]
* SEC13 (102137586): protein SEC13 homolog isoform X3 [K14004]
* RNF185 (102137962): E3 ubiquitin-protein ligase RNF185 [K10666; EC 2.3.2.27]
* UBQLN4 (102138064): ubiquilin-4 isoform X1 [K04523]
* BCL2 (102138212): apoptosis regulator Bcl-2 [K02161]
* DNAJB12 (102138823): DnaJ homolog subfamily B member 12 isoform X1 [K09518]
* PRKCSH (102139849): glucosidase 2 subunit beta isoform X1 [K08288]
* YOD1 (102139916): ubiquitin thioesterase OTU1 isoform X1 [K13719; EC 3.1.2.-]
* ERO1B (102140026): ERO1-like protein beta isoform X1 [K10976; EC 1.8.4.-]
* SEC61G (102140351): protein transport protein Sec61 subunit gamma [K07342]
* UBE4B (102140439): ubiquitin conjugation factor E4 B isoform X1 [K10597; EC 2.3.2.27]
* UBE2D1 (102140595): ubiquitin-conjugating enzyme E2 D1 [K06689; EC 2.3.2.23]
* MBTPS2 (102140645): membrane-bound transcription factor site-2 protease isoform X1 [K07765; EC 3.4.24.85]
* UBXN4 (102140650): UBX domain-containing protein 4 isoform X2 [K24348]
* HSPA5 (102140826): endoplasmic reticulum chaperone BiP [K09490; EC 5.6.1.10]
* SVIP (102141333): small VCP/p97-interacting protein [K14014]
* MARCHF6 (102141714): E3 ubiquitin-protein ligase MARCHF6 isoform X1 [K10661; EC 2.3.2.27]
* BAK1 (102142357): bcl-2 homologous antagonist/killer isoform X1 [K14021]
* OSTC (102142506): oligosaccharyltransferase complex subunit OSTC isoform X1 [K26501]
* SKP1 (102142637): S-phase kinase-associated protein 1 isoform X2 [K03094]
* UBE2D2 (102142639): ubiquitin-conjugating enzyme E2 D2 isoform X2 [K06689; EC 2.3.2.23]
* NPLOC4 (102142803): nuclear protein localization protein 4 homolog isoform X1 [K14015]
* UBXN2A (102143012): UBX domain-containing protein 2A isoform X1 [K24349]
* HSPA6 (102143176): LOW QUALITY PROTEIN: heat shock 70 kDa protein 6 [K03283]
* ATXN3L (102143389): ataxin-3-like protein [K11863; EC 3.4.22.-]
* HSPA4L (102144062): heat shock 70 kDa protein 4L isoform X1 [K09485]
* UBE2J2 (102144228): ubiquitin-conjugating enzyme E2 J2 isoform X1 [K04554; EC 2.3.2.23]
* TXNDC5 (102144293): thioredoxin domain-containing protein 5 isoform X1 [K13984; EC 5.3.4.1]
* RPN2 (102144630): dolichyl-diphosphooligosaccharide--protein glycosyltransferase subunit 2 isoform X1 [K12667]
* DNAJC1 (102145595): DnaJ homolog subfamily C member 1 isoform X1 [K09521]
* CRYAA (102145881): alpha-crystallin A chain [K09541]
* DNAJC5 (102145895): DnaJ homolog subfamily C member 5 [K09525]
* CKAP4 (102146299): cytoskeleton-associated protein 4 [K13999]
* PDIA3 (102146944): protein disulfide-isomerase A3 isoform X1 [K08056; EC 5.3.4.1]
* SEC63 (102147278): translocation protein SEC63 homolog [K09540]
* 123572795: heat shock 70 kDa protein 1A [K03283]
* NFE2L2 (135964335): nuclear factor erythroid 2-related factor 2 isoform X1 [K05638]
* 135964444: endoplasmic reticulum protein 29 [K09586]
* 135965277: SEL1 protein [K14026]
* 135965287: SEL1 protein [K14026]
* 135969055: ataxin-3-like protein [K11863; EC 3.4.22.-]

[Compounds on the reference map, across all species]
Calcium cation; (Glc)3 (GlcNAc)2 (Man)9 (Asn)1; (Glc)1 (GlcNAc)2 (Man)9 (Asn)1; (GlcNAc)2 (Man)9 (Asn)1; (GlcNAc)2 (Man)5 (Asn)1; (GlcNAc)2 (Man)8 (Asn)1

[Related pathways]
* N-Glycan biosynthesis; Proteasome; Protein export; Apoptosis; Type II diabetes mellitus; Alzheimer disease; Parkinson disease; Prion disease

[References]
* Naidoo N. ER and aging-Protein folding and the ER stress response. Ageing Res Rev 8:150-9 (2009) doi:10.1016/j.arr.2009.03.001
* Malhotra JD and Kaufman RJ. The endoplasmic reticulum and the unfolded protein response. Semin Cell Dev Biol 18:716-31 (2007) doi:10.1016/j.semcdb.2007.09.003
* Maattanen P et al. Protein quality control in the ER: the recognition of misfolded proteins. Semin Cell Dev Biol 21:500-11 (2010) doi:10.1016/j.semcdb.2010.03.006
* Stolz A and Wolf DH. Endoplasmic reticulum associated protein degradation: a chaperone assisted journey to hell. Biochim Biophys Acta 1803:694-705 (2010) doi:10.1016/j.bbamcr.2010.02.005
* Dejgaard K et al. Organization of the Sec61 translocon, studied by high resolution native electrophoresis. J Proteome Res 9:1763-71 (2010) doi:10.1021/pr900900x
